Carbohydrate-active enzymes of one genome, by CAZy family (locus or protein name [GenBank protein]).
GlycosylTransferases (GT) in 13 proteins; Carbohydrate-Binding Modules (CBM) in 1 proteins

GT2 (3): QEN48_01270 [WGI17668.1]; QEN48_00855 [WGI17589.1]; QEN48_01085 [WGI17633.1]
GT4 (7): QEN48_01200 [WGI18175.1]; QEN48_00860 [WGI17590.1]; QEN48_01175 [WGI17650.1]; QEN48_01180 [WGI17651.1]; QEN48_03885 [WGI16645.1]; QEN48_03890 [WGI16646.1]; QEN48_01165 [WGI17648.1]
GT8 (1): QEN48_01095 [WGI17635.1]
GT66 (1): QEN48_00615 (fragment) [WGI17543.1]
GTnc (1): QEN48_01090 [WGI17634.1]
CBM64 (1): QEN48_02875 [WGI17964.1]

The entry described above is Methanonatronarchaeum sp. AMET-Sl.